Organism: Mus musculus (translated from human by orthology)
Evidence: text mining, prediction, high-throughput screens or automatic expansion of pathway diagrams; not curated as such by hand

Text-mined or predicted regulation:
1. Csnk1a1 acts on [this gene product] [NetworKIN; PMID 17570479]
2. Csnk1e acts on [this gene product] [NetworKIN; PMID 17570479]
3. Csnk2a2 (Casein kinase II subunit alpha') acts on [this gene product] [NetworKIN; PMID 17570479]
4. Gsk3b (Glycogen synthase kinase-3 beta) acts on [this gene product] [NetworKIN; PMID 17570479]
5. Mapk8 acts on [this gene product] [NetworKIN; PMID 17570479]
6. Transcription factors without a cited paper, each regulates transcription of [this gene product]: Ctcf, Gata2 [PAZAR, DoRothEA confidence D]; Nfic [RegNetwork, TRED, DoRothEA confidence D]; Pcgf2 [ReMap, DoRothEA confidence D]

Target: Nefm
Identifier: A0A0R4J036